beta-Alanine metabolism - Dehalobacter sp. CF
KEGG pathway dec00410
Organism: Dehalobacter sp. CF (Prokaryotes > Bacteria > Clostridia > Dehalobacter)
Projected from a reference pathway through KEGG orthologs, so not all of it need apply to this organism.
Class: Metabolism > Metabolism of other amino acids

Reactions:
  beta-Alanine => Pantothenate. ATP + (R)-Pantoate + beta-Alanine <=> AMP + Diphosphate + Pantothenate (R02473, EC 6.3.2.1). Catalysed by pantoate--beta-alanine ligase: DCF50_p347.
  L-Aspartate => beta-Alanine. L-Aspartate <=> beta-Alanine + CO2 (R00489, EC 4.1.1.11). Catalysed by aspartate 1-decarboxylase: DCF50_p348.
  3-Aminopropanal => beta-Alanine. 3-Aminopropanal + NAD+ + H2O <=> beta-Alanine + NADH + H+ (R00904, EC 1.2.1.3). Catalysed by aldehyde dehydrogenase (NAD+): DCF50_p2406.
  4-Aminobutyraldehyde => 4-Aminobutanoate. 4-Aminobutyraldehyde + NAD+ + H2O <=> 4-Aminobutanoate + NADH + H+ (R02549, EC 1.2.1.3). Catalysed by aldehyde dehydrogenase (NAD+): DCF50_p2406.
